Organism: Lotus japonicus
Source: MapMan bin assignment (MapMan store resource 543)

Genes assigned to this bin (1):
- lotjagi4g1v0016100

MapMan bin: Lipid metabolism > glycerolipid metabolism > glycerolipid degradation > phospholipase activities > phospholipase A2 activities > phospholipase A2 (pPLA2-I)
Identifier: 5.2.10.2.2.2
Parent bin: Lipid metabolism > glycerolipid metabolism > glycerolipid degradation > phospholipase activities > phospholipase A2 activities
